Organism: Rattus norvegicus

Receptors in cell-cell communication lists:
- Ifnlr1: listed by ConnectomeDB2025; inferred from the human pair; PMID 28329704
- Il10rb: listed by ConnectomeDB2025; inferred from the human pair; PMID 12469119, 28329704

Ligand: Ifnl3